LPS core biosynthesis in Trinickia caryophylli

Class: Bacterial outer membrane biogenesis. Proteins placed by automatic annotation (unreviewed entries).

Member: lipid IVA 3-deoxy-D-manno-octulosonic acid transferase (EC 2.4.99.12). Genes: SAMN06295900_101415 (A0A1X7CJ35)
  lipid IVA (E. coli) + CMP-3-deoxy-beta-D-manno-octulosonate = alpha-Kdo-(2->6)-lipid IVA (E. coli) + CMP + H(+) [RHEA:28066]
